XMP biosynthesis via de novo pathway in Sporofaciens musculi

Class: Purine metabolism. Proteins placed by automatic annotation (unreviewed entries).

Sub-pathway: XMP from IMP
Step 1 of 1: IMP dehydrogenase (EC 1.1.1.205). Genes: guaB (GN277_16765, A0A7X3SK05)
  IMP + NAD(+) + H2O = XMP + NADH + H(+) [RHEA:11708]
